Organism: Nocardiopsis mwathae. Proteins placed by automatic annotation (unreviewed entries).

Member: phosphoenolpyruvate carboxykinase (GTP) (EC 4.1.1.32). Genes: pckG (HNR23_003628, A0A7X0D6Q1)
  oxaloacetate + GTP = phosphoenolpyruvate + GDP + CO2 [RHEA:10388]
Member: fructose-bisphosphatase (EC 3.1.3.11). Genes: HNR23_003505 (A0A7W9YK57)
  beta-D-fructose 1,6-bisphosphate + H2O = beta-D-fructose 6-phosphate + phosphate [RHEA:11064]
Member: fructose-bisphosphatase (EC 3.1.3.11); fructose-bisphosphate aldolase (EC 4.1.2.13). Genes: fbp (HNR23_004945, A0A7W9YMV1)
  beta-D-fructose 1,6-bisphosphate + H2O = beta-D-fructose 6-phosphate + phosphate [RHEA:11064]
  beta-D-fructose 1,6-bisphosphate = D-glyceraldehyde 3-phosphate + dihydroxyacetone phosphate [RHEA:14729]
Member: glucose-6-phosphate isomerase (EC 5.3.1.9). Genes: pgi (HNR23_001942, A0A7W9YGW5)
  alpha-D-glucose 6-phosphate = beta-D-fructose 6-phosphate [RHEA:11816]
Member: triose-phosphate isomerase (EC 5.3.1.1). Genes: tpiA (HNR23_001189, A0A7W9YFC1)
  D-glyceraldehyde 3-phosphate = dihydroxyacetone phosphate [RHEA:18585]

Pathway: gluconeogenesis (carbohydrate biosynthesis) in Nocardiopsis mwathae.
